# Chromatin organisation > post-translational histone modification > histone lysine methylation > JmjC group histone demethylase activities > histone demethylase (PKDM12)

Organism: Aegilops tauschii
Source: MapMan bin assignment (PLAZA 5.0)

Genes assigned to this bin (2):
- AET5Gv20623000
- AET7Gv20603900

Identifier: 12.3.3.8.8
Parent bin: Chromatin organisation > post-translational histone modification > histone lysine methylation > JmjC group histone demethylase activities
